AGORA2 Treponema medium ATCC 700293: Cell wall biosynthesis
Organism: Treponema medium ATCC 700293
38 reactions and 13 genes.

1. isoheptadecanoyl-UDP-glucosyltransferase (monoglucosyl)
   1,2-Diisoheptadecanoyl-sn-glycerol + UDPglucose <-> proton + Monoglucosyl-1,2 diisoheptadecanoylglycerol + UDP  (cytosol)
   Genes: HMPREF9195_RS02550

2. isoheptadecanoyl-UDP-glucosyltransferase (diglucosyl)
   Monoglucosyl-1,2 diisoheptadecanoylglycerol + UDPglucose <-> Diglucosyl-1,2 diisoheptadecanoylglycerol + proton + UDP  (cytosol)
   Genes: HMPREF9195_RS02550

3. isopentadecanoyl-UDP-glucosyltransferase (monoglucosyl)
   1,2-Diisopentadecanoyl-sn-glycerol + UDPglucose <-> proton + Monoglucosyl-1,2 diisopentadecanoylglycerol + UDP  (cytosol)
   Genes: HMPREF9195_RS02550

4. isopentadecanoyl-UDP-glucosyltransferase (diglucosyl)
   Monoglucosyl-1,2 diisopentadecanoylglycerol + UDPglucose <-> Diglucosyl-1,2 diisopentadecanoylglycerol + proton + UDP  (cytosol)
   Genes: HMPREF9195_RS02550

5. isotetradecanoyl-UDP-glucosyltransferase (monoglucosyl)
   1,2-Diisotetradecanoyl-sn-glycerol + UDPglucose <-> proton + Monoglucosyl-1,2 diisotetradecanoylglycerol + UDP  (cytosol)
   Genes: HMPREF9195_RS02550

6. isotetradecanoyl-UDP-glucosyltransferase (diglucosyl)
   Monoglucosyl-1,2 diisotetradecanoylglycerol + UDPglucose <-> Diglucosyl-1,2 diisotetradecanoylglycerol + proton + UDP  (cytosol)
   Genes: HMPREF9195_RS02550

7. isohexadecanoyl-UDP-glucosyltransferase (monoglucosyl)
   1,2-Diisohexadecanoyl-sn-glycerol + UDPglucose <-> proton + Monoglucosyl-1,2 diisohexadecanoylglycerol + UDP  (cytosol)
   Genes: HMPREF9195_RS02550

8. isohexadecanoyl-UDP-glucosyltransferase (diglucosyl)
   Monoglucosyl-1,2 diisohexadecanoylglycerol + UDPglucose <-> Diglucosyl-1,2 diisohexadecanoylglycerol + proton + UDP  (cytosol)
   Genes: HMPREF9195_RS02550

9. Myristoyl-UDP-glucosyltransferase monoglucosyl
   1,2-Diacyl-sn-glycerol (ditetradecanoyl, n-C14:0) + UDPglucose <-> proton + Monoglucosyl-1,2 dimyristoylglycerol + UDP  (cytosol)
   Genes: HMPREF9195_RS02550

10. Myristoyl-UDP-glucosyltransferase diglucosyl
   Monoglucosyl-1,2 dimyristoylglycerol + UDPglucose <-> Diglucosyl-1,2 dimyristoylglycerol + proton + UDP  (cytosol)
   Genes: HMPREF9195_RS02550

11. phosphoglucosamine mutase, EC 5.4.2.10
   D-Glucosamine 1-phosphate <-> D-Glucosamine 6-phosphate  (cytosol)
   Genes: HMPREF9195_RS09035 or HMPREF9195_RS01455

12. Palmitoyl-UDP-glucosyltransferase monoglucosyl
   1,2-Diacyl-sn-glycerol (dihexadecanoyl, n-C16:0) + UDPglucose <-> proton + Monoglucosyl-1,2 dipalmitoylglycerol + UDP  (cytosol)
   Genes: HMPREF9195_RS02550

13. Palmitoyl-UDP-glucosyltransferase diglucosyl
   Monoglucosyl-1,2 dipalmitoylglycerol + UDPglucose <-> Diglucosyl-1,2 dipalmitoylglycerol + proton + UDP  (cytosol)
   Genes: HMPREF9195_RS02550

14. Stearoyl-UDP-glucosyltransferase monoglucosyl
   1,2-Diacyl-sn-glycerol (dioctadecanoyl, n-C18:0) + UDPglucose -> proton + Monoglucosyl-1,2 distearoylglycerol + UDP  (cytosol)
   Genes: HMPREF9195_RS02550

15. Stearoyl-UDP-glucosyltransferase diglucosyl
   Monoglucosyl-1,2 distearoylglycerol + UDPglucose -> Diglucosyl-1,2 distearoylglycerol + proton + UDP  (cytosol)
   Genes: HMPREF9195_RS02550

16. DTDP-4-Dehydrorhamnose 3, 5-Epimerase, EC 5.1.3.13
   dTDP-4-dehydro-6-deoxy-alpha-D-glucose(2-) -> dTDP-4-dehydro-6-deoxy-L-mannose(2-)  (cytosol)

17. myristoyl-lipoteichoic acid synthesis (n=24), linked, N-acetylglucosamine substituted, EC 2.7.8.-
   Myristoyllipoteichoic acid (n=24), linked, unsubstituted + 24 UDP-N-acetyl-alpha-D-glucosamine(2-) <-> 24 proton + Myristoyllipoteichoic acid (n=24), linked, N-acetyl-D-glucosamine + 24 UDP  (cytosol)
   Genes: HMPREF9195_RS07995

18. palmitoyl-lipoteichoic acid synthesis (n=24), linked, N-acetylglucosamine substituted, EC 2.7.8.-
   Palmitoyllipoteichoic acid (n=24), linked, unsubstituted + 24 UDP-N-acetyl-alpha-D-glucosamine(2-) <-> 24 proton + Palmitoyllipoteichoic acid (n=24), linked, N-acetyl-D-glucosamine + 24 UDP  (cytosol)
   Genes: HMPREF9195_RS07995

19. stearoyl-lipoteichoic acid synthesis (n=24), linked, N-acetylglucosamine substituted, EC 2.7.8.-
   Stearoyllipoteichoic acid (n=24), linked, unsubstituted + 24 UDP-N-acetyl-alpha-D-glucosamine(2-) <-> 24 proton + Stearoyllipoteichoic acid (n=24), linked, N-acetyl-D-glucosamine + 24 UDP  (cytosol)
   Genes: HMPREF9195_RS07995

20. anteisopentadecanoyl-lipoteichoic acid synthesis (n=24), linked, N-acetylglucosamine substituted, EC 2.7.8.-
   Anteisopentadecanoyllipoteichoic acid (n=24), linked, unsubstituted + 24 UDP-N-acetyl-alpha-D-glucosamine(2-) <-> Anteisopentadecanoyllipoteichoic acid (n=24), linked, N-acetyl-D-glucosamine + 24 proton + 24 UDP  (cytosol)
   Genes: HMPREF9195_RS07995

21. anteisoheptadecanoyl-lipoteichoic acid synthesis (n=24), linked, N-acetylglucosamine substituted, EC 2.7.8.-
   Anteisoheptadecanoyllipoteichoic acid (n=24), linked, unsubstituted + 24 UDP-N-acetyl-alpha-D-glucosamine(2-) <-> Anteisoheptadecanoyllipoteichoic acid (n=24), linked, N-acetyl-D-glucosamine + 24 proton + 24 UDP  (cytosol)
   Genes: HMPREF9195_RS07995

22. isotetradecanoyl-lipoteichoic acid synthesis (n=24), linked, N-acetylglucosamine substituted, EC 2.7.8.-
   Isotetradecanoyllipoteichoic acid (n=24), linked, unsubstituted + 24 UDP-N-acetyl-alpha-D-glucosamine(2-) <-> 24 proton + Isotetradecanoyllipoteichoic acid (n=24), linked, N-acetyl-D-glucosamine + 24 UDP  (cytosol)
   Genes: HMPREF9195_RS07995

23. isopentadecanoyl-lipoteichoic acid synthesis (n=24), linked, N-acetylglucosamine substituted, EC 2.7.8.-
   Isopentadecanoyllipoteichoic acid (n=24), linked, unsubstituted + 24 UDP-N-acetyl-alpha-D-glucosamine(2-) <-> 24 proton + Isopentadecanoyllipoteichoic acid (n=24), linked, N-acetyl-D-glucosamine + 24 UDP  (cytosol)
   Genes: HMPREF9195_RS07995

24. isohexadecanoyl-lipoteichoic acid synthesis (n=24), linked, N-acetylglucosamine substituted, EC 2.7.8.-
   Isohexadecanoyllipoteichoic acid (n=24), linked, unsubstituted + 24 UDP-N-acetyl-alpha-D-glucosamine(2-) <-> 24 proton + Isohexadecanoyllipoteichoic acid (n=24), linked, N-acetyl-D-glucosamine + 24 UDP  (cytosol)
   Genes: HMPREF9195_RS07995

25. isoheptadecanoyl-lipoteichoic acid synthesis (n=24), linked, N-acetylglucosamine substituted, EC 2.7.8.-
   Isoheptadecanoyllipoteichoic acid (n=24), linked, unsubstituted + 24 UDP-N-acetyl-alpha-D-glucosamine(2-) <-> 24 proton + Isoheptadecanoyllipoteichoic acid (n=24), linked, N-acetyl-D-glucosamine + 24 UDP  (cytosol)
   Genes: HMPREF9195_RS07995

26. UDP-N-acetylenolpyruvoylglucosamine reductase, EC 1.1.1.158
   proton + Nicotinamide adenine dinucleotide phosphate - reduced + UDP-N-acetyl-3-O-(1-carboxyvinyl)-D-glucosamine -> Nicotinamide adenine dinucleotide phosphate + UDP-N-acetylmuramate  (cytosol)
   Genes: HMPREF9195_RS07395

27. UDP-N-acetylmuramoyl-L-alanine synthetase, EC 6.3.2.8
   L-alanine + ATP + UDP-N-acetylmuramate -> ADP + proton + hydrogenphosphate + UDP-N-acetylmuramoyl-L-alanine  (cytosol)
   Genes: HMPREF9195_RS05505

28. UDP-N-acetylmuramoyl-L-alanyl-D-glutamate synthetase, EC 6.3.2.9
   ATP + D-Glutamate + UDP-N-acetylmuramoyl-L-alanine -> ADP + proton + hydrogenphosphate + UDP-N-acetylmuramoyl-L-alanyl-D-glutamate  (cytosol)
   Genes: HMPREF9195_RS05750

29. UDP-N-acetylmuramoyl-L-alanyl-D-glutamyl-meso-2,6-diaminopimelate synthetase, EC 6.3.2.13
   meso-2,6-Diaminoheptanedioate + ATP + UDP-N-acetylmuramoyl-L-alanyl-D-glutamate -> ADP + proton + hydrogenphosphate + UDP-N-acetylmuramoyl-L-alanyl-D-gamma-glutamyl-meso-2,6-diaminopimelate  (cytosol)

30. UDP-N-acetylmuramoyl-L-alanyl-D-glutamyl-meso-2,6-diaminopimeloyl-D-alanyl-D-alanine synthetase, EC 6.3.2.15
   D-Alanyl-D-alanine + ATP + UDP-N-acetylmuramoyl-L-alanyl-D-gamma-glutamyl-meso-2,6-diaminopimelate -> ADP + proton + hydrogenphosphate + UDP-N-acetylmuramoyl-L-alanyl-D-glutamyl-meso-2,6-diaminopimeloyl-D-alanyl-D-alanine  (cytosol)

31. phospho-N-acetylmuramoyl-pentapeptide-transferase (meso-2,6-diaminopimelate), EC 2.7.8.13
   Undecaprenyl phosphate + UDP-N-acetylmuramoyl-L-alanyl-D-glutamyl-meso-2,6-diaminopimeloyl-D-alanyl-D-alanine -> Undecaprenyl-diphospho-N-acetylmuramoyl-L-alanyl-D-glutamyl-meso-2,6-diaminopimeloyl-D-alanyl-D-alanine + UMP  (cytosol)
   Genes: HMPREF9195_RS08330

32. UDP-N-acetylglucosamine-N-acetylmuramyl-(pentapeptide)pyrophosphoryl-undecaprenol N-acetylglucosamine transferase, EC 2.4.1.227
   UDP-N-acetyl-alpha-D-glucosamine(2-) + Undecaprenyl-diphospho-N-acetylmuramoyl-L-alanyl-D-glutamyl-meso-2,6-diaminopimeloyl-D-alanyl-D-alanine -> proton + Undecaprenyl-diphospho-N-acetylmuramoyl-(N-acetylglucosamine)-L-ala-D-glu-meso-2,6-diaminopimeloyl-D-ala-D-ala + UDP  (cytosol)
   Genes: HMPREF9195_RS09185

33. Peptidoglycan subunit synthesis
   Peptidoglycan polymer (n-1 subunits) + proton + Undecaprenyl-diphospho-N-acetylmuramoyl-(N-acetylglucosamine)-L-ala-D-glu-meso-2,6-diaminopimeloyl-D-ala-D-ala -> Peptidoglycan polymer (n subunits) + Carbon dioxide + Undecaprenyl diphosphate  (cytosol)
   Genes: HMPREF9195_RS09040 or HMPREF9195_RS08230

34. undecaprenyl-diphosphatase, EC 3.6.1.27
   Water + Undecaprenyl diphosphate -> proton + hydrogenphosphate + Undecaprenyl phosphate  (cytosol)
   Genes: HMPREF9195_RS03240

35. UDP-N-acetylglucosamine:undecaprenylphosphate N-acetylglucosamine -1-phosphate transferase, EC 2.7.8.33
   UDP-N-acetyl-alpha-D-glucosamine(2-) + Undecaprenyl phosphate -> UMP + Undecaprenyl diphospho N-acetyl-glucosamine  (cytosol)
   Genes: HMPREF9195_RS07995

36. phospho-N-acetylmuramoyl-pentapeptide-transferase (gamma-glutamate), EC 2.7.8.13
   UDP-N-acetylmuramoyl-L-alanyl-gamma-D-glutamyl-L-lysyl-D-alanyl-D-alanine + Undecaprenyl phosphate -> Undecaprenyl-diphospho-N-acetylmuramoyl-L-alanyl-gamma-D-glutamyl-L-lysyl-D-alanyl-D-alanine + UMP  (cytosol)
   Genes: HMPREF9195_RS08330

37. UDP-N-acetylglucosamine-N-acetylmuramyl-(pentapeptide)pyrophosphoryl-undecaprenol N-acetylglucosamine transferase, EC 2.4.1.227
   Undecaprenyl-diphospho-N-acetylmuramoyl-L-alanyl-gamma-D-glutamyl-L-lysyl-D-alanyl-D-alanine + UDP-N-acetyl-alpha-D-glucosamine(2-) -> proton + Undecaprenyl-diphospho-N-acetylmuramoyl-(N-acetylglucosamine)-L-alanyl-gamma-D-glutamyl-L-lysyl-D-alanyl-D-alanine + UDP  (cytosol)
   Genes: HMPREF9195_RS09185

38. Undecaprenyl diphosphate synthase, EC 2.5.1.31
   Farnesyl diphosphate + 8 Isopentenyl diphosphate -> 8 Diphosphate + Undecaprenyl diphosphate  (cytosol)
   Genes: HMPREF9195_RS09450

Genes: HMPREF9195_RS07995, HMPREF9195_RS02550, HMPREF9195_RS08330, HMPREF9195_RS09040, HMPREF9195_RS08230, HMPREF9195_RS09035, HMPREF9195_RS01455, HMPREF9195_RS09185, HMPREF9195_RS05750, HMPREF9195_RS05505, HMPREF9195_RS07395, HMPREF9195_RS03240, HMPREF9195_RS09450